Organism: Marine Group I thaumarchaeote. Proteins placed by automatic annotation (unreviewed entries).

Member: sn-glycerol-1-phosphate dehydrogenase (EC 1.1.1.261). Genes: egsA (HX834_03715, A0A7K4MYX2)
  sn-glycerol 1-phosphate + NAD(+) = dihydroxyacetone phosphate + NADH + H(+) [RHEA:21412]
  sn-glycerol 1-phosphate + NADP(+) = dihydroxyacetone phosphate + NADPH + H(+) [RHEA:21416]
Member: phosphoglycerol geranylgeranyltransferase (EC 2.5.1.41). Genes: HX834_03535 (A0A7K4MZA6)
  sn-glycerol 1-phosphate + (2E,6E,10E)-geranylgeranyl diphosphate = sn-3-O-(geranylgeranyl)glycerol 1-phosphate + diphosphate [RHEA:23404]

Pathway: glycerophospholipid metabolism (membrane lipid metabolism) in Marine Group I thaumarchaeote.
